Reactions with no subsystem in Clostridium bolteae WAL 14578
Subsystem of AGORA2 Clostridium bolteae WAL 14578, a genome-scale metabolic model of Clostridium bolteae WAL 14578, version 2.01. It holds 10 reactions and 14 genes.

- ADP [cytosol] + 4 H+ [extracellular space] + phosphate [cytosol] <=> ATP [cytosol] + H2O [cytosol] + 3 H+ [cytosol]. ATP synthase (four protons for one ATP) (EC 3.6.3.14), encoded by (HMPREF9472_RS02295 and HMPREF9472_RS02305 and HMPREF9472_RS02300 and HMPREF9472_RS02290 and HMPREF9472_RS02310) or HMPREF9472_RS02275 or HMPREF9472_RS02280.
- H+ + Menaquinone 8 + NADH => Menaquinol 8 + NAD+ in the cytosol. NADH dehydrogenase (menaquinone-8 & 0 protons) (EC 1.6.5.3), encoded by HMPREF9472_RS29595.
- H+ + NADH + Ubiquinone-8 => NAD+ + Ubiquinol-8 in the cytosol. NADH dehydrogenase (ubiquinone-8 ) (EC 1.6.5.3), encoded by HMPREF9472_RS29595.
- 4.5 H+ [cytosol] + NADH [cytosol] + Ubiquinone-8 [cytosol] => 3.5 H+ [extracellular space] + NAD+ [cytosol] + Ubiquinol-8 [cytosol]. NADH dehydrogenase (ubiquinone-8 & 3.5 protons) (EC 1.6.5.3), encoded by HMPREF9472_RS23020 and HMPREF9472_RS23025 and HMPREF9472_RS18165.
- 2-Demethylmenaquinone 8 + H+ + NADH => 2-Demethylmenaquinol 8 + NAD+ in the cytosol. NADH dehydrogenase (demethylmenaquinone-8 & 0 protons) (EC 1.6.5.3), encoded by HMPREF9472_RS29595.
- 5 H+ + 3 NADH + Nitrite => 2 H2O + 3 NAD+ + Ammonium in the cytosol. nitrite Reductase (NADH) (EC 1.7.1.15), encoded by HMPREF9472_RS13545 or HMPREF9472_RS13550.
- 5 H+ + 3 NADPH + Nitrite => 2 H2O + 3 NADP+ + Ammonium in the cytosol. Nitrite reductase (NADP) (EC 1.7.1.4), encoded by HMPREF9472_RS13545 or HMPREF9472_RS13550.
- ATP + Diphosphate => ADP + triphosphate(5-) in the cytosol. polyphosphate kinase, encoded by HMPREF9472_RS14505.
- ATP + phosphate <=> ADP + Diphosphate in the cytosol. polyphosphate kinase, encoded by HMPREF9472_RS14505.
- 0.0071953 10-Formyltetrahydrofolate + 0.0071953 2-Demethylmenaquinone 8 + 0.0071953 5-Methyltetrahydrofolate + 0.0071953 acyl carrier protein + 0.0030956 Peptidoglycan polymer (n subunits) + 0.0071953 Adenosylcobalamin + 0.26756 L-alanine + 0.0071953 S-Adenosyl-L-methionine + 0.1934 L-arginine + 0.14833 L-asparagine + 0.14833 L-aspartate + 41.2914 ATP + 0.0071953 Biotin + 0.0071953 calcium(2+) + 0.0071953 Chloride + 0.025117 cardiolipin (tetraoctadecanoyl, n-C18:0) + 0.0071953 CoA + 0.0071953 Co2+ + 0.026124 CTP + 0.0071953 Cu2+ + 0.056954 L-cysteine + 0.013652 dATP + 0.013222 dCTP + 0.013222 dGTP + DNA replication + 0.013652 dTTP + 0.0071953 FAD + 0.0071953 Fe2+ + 0.0071953 Fe3+ + 0.0071953 FMN + 0.261 L-glutamine + 0.261 L-glutamate + 0.40933 Glycine + 0.0030956 glycerol teichoic acid (n=45), linked, unsubstituted + 0.0030956 glycerol teichoic acid (n=45), linked, D-ala substituted + 0.0030956 glycerol teichoic acid (n=45), linked, glucose substituted + 0.0071953 Reduced glutathione + 0.042403 GTP + 41.257 H+ + 0.081948 L-histidine + 0.27043 L-isoleucine + 0.0071953 potassium + 0.34746 L-leucine + 0.3237 L-lysine + 0.1135 L-methionine + 0.0071953 magnesium + 0.0071953 Mn2+ + 0.0071953 Menaquinone 8 + 0.0071953 NAD+ + 0.0071953 NADP+ + 0.025117 phosphatidylethanolamine (dioctadecanoyl, n-C18:0) + 0.025117 Phosphatidylglycerol (dioctadecanoyl, n-C18:0) + 0.17619 L-phenylalanine + 0.0071953 Protoheme + 0.16103 L-proline + Protein biosynthesis + 0.0071953 Putrescine + 0.0071953 Pyridoxal 5-phosphate + 0.0071953 Ubiquinone-8 + 0.0071953 Riboflavin + RNA transcription + 0.21675 L-serine + 0.0071953 Siroheme + 0.0071953 sulfate + 0.0071953 Spermidine + 0.0030956 Stearoyllipoteichoic acid (n=24), linked, unsubstituted + 0.0030956 Stearoyllipoteichoic acid (n=24), linked, N-acetyl-D-glucosamine + 0.0030956 Stearoyllipoteichoic acid (n=24), linked, D-alanine substituted + 0.0030956 Stearoyllipoteichoic acid (n=24), linked, glucose substituted + 0.0030956 minor teichoic acid (acetylgalactosamine glucose phosphate, n=30) + 0.0071953 5,6,7,8-Tetrahydrofolate + 0.0071953 Thiamine diphosphate + 0.18684 L-threonine + 0.054496 L-tryptophan + 0.11104 L-tyrosine + 0.0071953 UDP-N-acetyl-alpha-D-glucosamine(2-) + 0.0030956 Undecaprenyl diphosphate + 0.001806 UDP-D-glucuronate + 0.028225 UTP + 0.30772 L-valine + 0.0071953 Zinc => 0.012382 Peptidoglycan polymer (n-1 subunits) + 41.257 ADP + 0.0071953 apoprotein + Produced biomass + 0.0071953 Cobinamide + 0.0071953 5,6-Dimethylbenzimidazole + 45.354 H2O + 41.2498 phosphate + 0.18489 Diphosphate in the cytosol. bio1, no gene assigned.